A KEGG organism pathway
Organism: Flavobacterium ammoniigenes (Prokaryotes > Bacteria > Bacteroidota > Flavobacterium)
Derived from the reference map by orthology, which does not show that the pathway is active here.

[Genes]
- rpsA (GENT5_15400): 30S ribosomal protein S1 [K02945]
- rpsB (GENT5_02760): 30S ribosomal protein S2 [K02967]
- rpsC (GENT5_09740): 30S ribosomal protein S3 [K02982]
- rpsD (GENT5_09920): 30S ribosomal protein S4 [K02986]
- rpsE (GENT5_09850): 30S ribosomal protein S5 [K02988]
- rpsF (GENT5_14840): 30S ribosomal protein S6 [K02990]
- rpsG (GENT5_09650): 30S ribosomal protein S7 [K02992]
- rpsH (GENT5_09820): 30S ribosomal protein S8 [K02994]
- rpsI (GENT5_02750): 30S ribosomal protein S9 [K02996]
- rpsJ (GENT5_09670): 30S ribosomal protein S10 [K02946]
- rpsK (GENT5_09910): 30S ribosomal protein S11 [K02948]
- rpsL (GENT5_09640): 30S ribosomal protein S12 [K02950]
- rpsM (GENT5_09900): 30S ribosomal protein S13 [K02952]
- rpsN (GENT5_09810): 30S ribosomal protein S14 [K02954]
- rpsO (GENT5_01000): 30S ribosomal protein S15 [K02956]
- GENT5_07720: hypothetical protein [K02959]
- rpsQ (GENT5_09770): 30S ribosomal protein S17 [K02961]
- rpsR (GENT5_14850): 30S ribosomal protein S18 [K02963]
- rpsS (GENT5_09720): 30S ribosomal protein S19 [K02965]
- rpsT (GENT5_12400): 30S ribosomal protein S20 [K02968]
- rpsU (GENT5_00350): 30S ribosomal protein S21 [K02970]
- rplA (GENT5_00280): 50S ribosomal protein L1 [K02863]
- rplB (GENT5_09710): 50S ribosomal protein L2 [K02886]
- rplC (GENT5_09680): 50S ribosomal protein L3 [K02906]
- rplD (GENT5_09690): 50S ribosomal protein L4 [K02926]
- rplE (GENT5_09800): 50S ribosomal protein L5 [K02931]
- rplF (GENT5_09830): 50S ribosomal protein L6 [K02933]
- rplL (GENT5_00260): 50S ribosomal protein L7/L12 [K02935]
- rplI (GENT5_14860): 50S ribosomal protein L9 [K02939]
- rplJ (GENT5_00270): 50S ribosomal protein L10 [K02864]
- rplK (GENT5_00290): 50S ribosomal protein L11 [K02867]
- rplM (GENT5_02740): 50S ribosomal protein L13 [K02871]
- rplN (GENT5_09780): 50S ribosomal protein L14 [K02874]
- rplO (GENT5_09870): 50S ribosomal protein L15 [K02876]
- rplP (GENT5_09750): 50S ribosomal protein L16 [K02878]
- rplQ (GENT5_09940): 50S ribosomal protein L17 [K02879]
- rplR (GENT5_09840): 50S ribosomal protein L18 [K02881]
- rplS (GENT5_18450): 50S ribosomal protein L19 [K02884]
- rplT (GENT5_18710): 50S ribosomal protein L20 [K02887]
- GENT5_03160: hypothetical protein [K02888]
- rplV (GENT5_09730): 50S ribosomal protein L22 [K02890]
- rplW (GENT5_09700): 50S ribosomal protein L23 [K02892]
- rplX (GENT5_09790): 50S ribosomal protein L24 [K02895]
- rplY (GENT5_06990): 50S ribosomal protein L25 [K02897]
- rpmA (GENT5_03170): 50S ribosomal protein L27 [K02899]
- rpmB (GENT5_12230): 50S ribosomal protein L28 [K02902]
- rpmC (GENT5_09760): 50S ribosomal protein L29 [K02904]
- rpmD (GENT5_09860): 50S ribosomal protein L30 [K02907]
- rpmE (GENT5_11400): 50S ribosomal protein L31 [K02909]
- rpmF (GENT5_03850): 50S ribosomal protein L32 [K02911]
- rpmG (GENT5_12240): 50S ribosomal protein L33 [K02913]
- rpmI (GENT5_18700): 50S ribosomal protein L35 [K02916]
- GENT5_r00010: 16S ribosomal RNA [K01977]
- GENT5_r00040: 16S ribosomal RNA [K01977]
- GENT5_r00090: 16S ribosomal RNA [K01977]
- GENT5_r00050: 23S ribosomal RNA [K01980]
- GENT5_r00020: 23S ribosomal RNA [K01980]
- GENT5_r00080: 23S ribosomal RNA [K01980]
- GENT5_r00030: 5S ribosomal RNA [K01985]
- GENT5_r00060: 5S ribosomal RNA [K01985]
- GENT5_r00070: 5S ribosomal RNA [K01985]

This pathway is Ribosome - Flavobacterium ammoniigenes.
KEGG pathway fan03010
Class: Genetic Information Processing > Translation
